MapMan bin: Nutrient uptake > metal homeostasis > iron > iron storage > iron transporter (PIC)
Species: Glycine max
Database: MapMan bin assignment (PLAZA 5.0)
Identifier: 25.4.2.4.2
Parent bin: Nutrient uptake > metal homeostasis > iron > iron storage

Genes assigned to this bin (2):
- LOC100807031 (protein TIC 21, chloroplastic)
- LOC100775427 (uncharacterized LOC100775427)
